Organism: Microbacterium terrae. Proteins placed by automatic annotation (unreviewed entries).

Sub-pathway: ppGpp from GTP
Step 1 of 2: GTP diphosphokinase (EC 2.7.6.5). Genes: relA (RS81_02951, A0A0M2GWK7)
  GTP + ATP = guanosine 3'-diphosphate 5'-triphosphate + AMP [RHEA:22088]

Pathway: ppGpp biosynthesis (purine metabolism) in Microbacterium terrae.
